Organism: Thermodesulfomicrobium WS, genome GCF_027925145.1 (Thermodesulfobacteriota); 7 of 11 orthologous groups of one pathway present.

- ThiC, 4-amino-2-methyl-5-hydroxymethylpyrimidine (HMP) synthase ThiC (COG0422; EC 4.1.99.17): QMF81_RS04930 (WP_281752593.1, 437 aa)
  5-amino-1-(5-phospho-beta-D-ribosyl)imidazole + S-adenosyl-L-methionine = 4-amino-2-methyl-5-(phosphooxymethyl)pyrimidine + CO + 5'-deoxyadenosine + formate + L-methionine + 3 H(+)
- ThiD, Hydroxymethylpyrimidine/phosphomethylpyrimidine kinase (COG0351; EC 2.7.1.49;EC 2.7.4.7): QMF81_RS04935 (WP_281752595.1, 281 aa)
  4-amino-5-hydroxymethyl-2-methylpyrimidine + ATP = 4-amino-2-methyl-5-(phosphooxymethyl)pyrimidine + ADP + H(+); 4-amino-2-methyl-5-(phosphooxymethyl)pyrimidine + ATP = 4-amino-2-methyl-5-(diphosphooxymethyl)pyrimidine + ADP
- ThiS, Sulfur carrier protein ThiS (COG2104): QMF81_RS02280 (WP_281751636.1, 74 aa), QMF81_RS04940 (WP_281752597.1, 66 aa)
- ThiE, Thiamine monophosphate synthase (COG0352; EC 2.5.1.3): QMF81_RS04960 (WP_281752605.1, 226 aa)
  (1) 2-[(2R,5Z)-2-carboxy-4-methylthiazol-5(2H)-ylidene]ethyl phosphate + 4-amino-2-methyl-5-(diphosphooxymethyl)pyrimidine + 2 H(+) = thiamine phosphate + CO2 + diphosphate. (2) 2-(2-carboxy-4-methylthiazol-5-yl)ethyl phosphate + 4-amino-2-methyl-5-(diphosphooxymethyl)pyrimidine + 2 H(+) = thiamine phosphate + CO2 + diphosphate. (3) 4-methyl-5-(2-phosphooxyethyl)-thiazole + 4-amino-2-methyl-5-(diphosphooxymethyl)pyrimidine + H(+) = thiamine phosphate + diphosphate
- ThiG, Thiazole synthase ThiGH, ThiG subunit (COG2022; EC 2.8.1.10): QMF81_RS04945 (WP_281752599.1, 259 aa)
  [ThiS sulfur-carrier protein]-C-terminal-Gly-aminoethanethioate + 2-iminoacetate + 1-deoxy-D-xylulose 5-phosphate = [ThiS sulfur-carrier protein]-C-terminal Gly-Gly + 2-[(2R,5Z)-2-carboxy-4-methylthiazol-5(2H)-ylidene]ethyl phosphate + 2 H2O + H(+)
- ThiH, 2-iminoacetate synthase ThiH (COG1060; EC 4.1.99.19): QMF81_RS02415 (WP_281751683.1, 359 aa), QMF81_RS04950 (WP_281752601.1, 367 aa), QMF81_RS08490 (WP_281750375.1, 342 aa), QMF81_RS10215 (WP_281750699.1, 468 aa)
  L-tyrosine + S-adenosyl-L-methionine + NADPH = 2-iminoacetate + 4-methylphenol + 5'-deoxyadenosine + L-methionine + NADP(+)
- ThiN, Thiamine pyrophosphokinase (COG1564; EC 2.7.6.2): QMF81_RS04255 (WP_281752328.1, 212 aa)
  thiamine + ATP = thiamine diphosphate + AMP + H(+)
Not found in this genome: ThiI (COG0301), ThiL (COG0611), ThiM (COG2145), ThiR (COG1992)

Pathway or system: Thiamine biosynthesis.
